MapMan bin: Enzyme classification > EC_2 transferases > EC_2.7 transferase transferring phosphorus-containing group
Species: Daucus carota
Database: MapMan bin assignment (PLAZA 5.0)
Identifier: 50.2.7
Parent bin: Enzyme classification > EC_2 transferases

Genes assigned to this bin (338):
DCAR_018577, DCAR_011361, DCAR_027567, DCAR_028177, DCAR_011155, DCAR_019855, DCAR_015765, DCAR_027178, DCAR_004088, DCAR_021045, DCAR_031038, DCAR_024474, DCAR_013318, DCAR_030013, DCAR_029810, DCAR_007991, DCAR_027586, DCAR_021249, DCAR_027207, DCAR_024911, DCAR_001428, DCAR_009226, DCAR_023861, DCAR_026941, DCAR_021372,
DCAR_008139, DCAR_019330, DCAR_023392, DCAR_003195, DCAR_011948, DCAR_029620, DCAR_022497, DCAR_029286, DCAR_026747, DCAR_013019, DCAR_020801, DCAR_024629, DCAR_014219, DCAR_014729, DCAR_029903, DCAR_019650, DCAR_015147, DCAR_011033, DCAR_008293, DCAR_030993, DCAR_024597, DCAR_022418, DCAR_007512, DCAR_015026, DCAR_018558,
DCAR_008685, DCAR_011441, DCAR_019554, DCAR_014298, DCAR_013211, DCAR_023529, DCAR_025368, DCAR_028221, DCAR_024862, DCAR_006940, DCAR_006376, DCAR_009049, DCAR_025861, DCAR_015150, DCAR_026358, DCAR_007138, DCAR_008376, DCAR_031050, DCAR_011358, DCAR_026611, DCAR_004669, DCAR_005212, DCAR_008120, DCAR_004516, DCAR_004162,
DCAR_013017, DCAR_027585, DCAR_029758, DCAR_025200, DCAR_029327, DCAR_001271, DCAR_024071, DCAR_013016, DCAR_008002, DCAR_018201, DCAR_004185, DCAR_004862, DCAR_012016, DCAR_013750, DCAR_026094, DCAR_019777, DCAR_031504, DCAR_004575, DCAR_023409, DCAR_023127, DCAR_027546, DCAR_027570, DCAR_021211, DCAR_000223, DCAR_024865,
DCAR_027815, DCAR_026952, DCAR_030243, DCAR_027574, DCAR_007315, DCAR_008001, DCAR_024860, DCAR_013525, DCAR_031116, DCAR_014296, DCAR_015788, DCAR_031387, DCAR_025548, DCAR_007990, DCAR_004184, DCAR_029809, DCAR_002548, DCAR_001429, DCAR_014287, DCAR_011146, DCAR_024187, DCAR_016838, DCAR_002001, DCAR_009750, DCAR_029326,
DCAR_006699, DCAR_029628, DCAR_006481, DCAR_029806, DCAR_010241, DCAR_007992, DCAR_031400, DCAR_005497, DCAR_031402, DCAR_003209, DCAR_017635, DCAR_023410, DCAR_024598, DCAR_024876, DCAR_007738, DCAR_031074, DCAR_018699, DCAR_001824, DCAR_030398, DCAR_016216, DCAR_017586, DCAR_006350, DCAR_030175, DCAR_028224, DCAR_016315,
DCAR_029721, DCAR_001826, DCAR_009096, DCAR_020011, DCAR_004365, DCAR_028240, DCAR_011945, DCAR_014218, DCAR_023782, DCAR_029247, DCAR_014297, DCAR_014299, DCAR_026274, DCAR_030425, DCAR_010043, DCAR_031166, DCAR_000678, DCAR_010548, DCAR_023135, DCAR_004501, DCAR_002401, DCAR_013812, DCAR_013107, DCAR_030994, DCAR_005875,
DCAR_007215, DCAR_029973, DCAR_006023, DCAR_018970, DCAR_025999, DCAR_027573, DCAR_013092, DCAR_025318, DCAR_026420, DCAR_020210, DCAR_010722, DCAR_002279, DCAR_001961, DCAR_031401, DCAR_014292, DCAR_009293, DCAR_022971, DCAR_027575, DCAR_027176, DCAR_025714, DCAR_015593, DCAR_020608, DCAR_019649, DCAR_031386, DCAR_015149,
DCAR_019642, DCAR_019357, DCAR_001072, DCAR_008689, DCAR_002188, DCAR_002031, DCAR_012495, DCAR_024858, DCAR_031618, DCAR_007999, DCAR_008116, DCAR_028141, DCAR_027707, DCAR_023595, DCAR_024554, DCAR_021852, DCAR_030606, DCAR_014731, DCAR_010125, DCAR_008118, DCAR_021037, DCAR_017093, DCAR_027568, DCAR_004180, DCAR_013689,
DCAR_018530, DCAR_022367, DCAR_015313, DCAR_008004, DCAR_007704, DCAR_025718, DCAR_031403, DCAR_004002, DCAR_006943, DCAR_027572, DCAR_026548, DCAR_003992, DCAR_004164, DCAR_010115, DCAR_031079, DCAR_009473, DCAR_023443, DCAR_029506, DCAR_010578, DCAR_007324, DCAR_009706, DCAR_024866, DCAR_016158, DCAR_004576, DCAR_005526,
DCAR_004377, DCAR_028142, DCAR_027965, DCAR_020827, DCAR_001058, DCAR_021899, DCAR_001895, DCAR_003573, DCAR_024284, DCAR_011925, DCAR_024551, DCAR_028259, DCAR_002553, DCAR_009117, DCAR_019567, DCAR_011031, DCAR_014821, DCAR_025717, DCAR_001435, DCAR_014295, DCAR_009118, DCAR_030796, DCAR_016094, DCAR_011680, DCAR_027545,
DCAR_017104, DCAR_021780, DCAR_019729, DCAR_013316, DCAR_025302, DCAR_017153, DCAR_017057, DCAR_012868, DCAR_022325, DCAR_011362, DCAR_013020, DCAR_026254, DCAR_021310, DCAR_015151, DCAR_024596, DCAR_027663, DCAR_028987, DCAR_014294, DCAR_011388, DCAR_004001, DCAR_011687, DCAR_024887, DCAR_013272, DCAR_011325, DCAR_016122,
DCAR_024884, DCAR_002420, DCAR_024886, DCAR_024026, DCAR_029179, DCAR_018319, DCAR_014286, DCAR_008098, DCAR_029702, DCAR_004230, DCAR_015527, DCAR_022327, DCAR_007398, DCAR_011145, DCAR_000551, DCAR_017759, DCAR_016900, DCAR_004244, DCAR_029575, DCAR_007993, DCAR_030708, DCAR_000744, DCAR_026809, DCAR_014293, DCAR_004183,
DCAR_002430, DCAR_013018, DCAR_019924, DCAR_015341, DCAR_008556, DCAR_025169, DCAR_027101, DCAR_008000, DCAR_030590, DCAR_006684, DCAR_008003, DCAR_027175, DCAR_006151
